Threonine and Lysine Metabolism in Marinobacter excellens HL 55
Subsystem of EMBL GEMs Marinobacter excellens HL 55, a genome-scale metabolic model of Marinobacter excellens HL 55. It holds 11 reactions and 16 genes.
The model file names no subsystems; reactions are grouped by the subsystem or pathway that their identifiers have in BiGG, VMH, KEGG or MetaCyc, so a group may be only a fragment of its pathway.

1. Aspartate-semialdehyde dehydrogenase, EC 1.2.1.11
   L-Aspartate 4-semialdehyde + NADP+ + Phosphate ⇌ 4-Phospho-L-aspartate + H+ + NADPH  (cytosol)
   Genes: WP_044385734.1

2. Aspartate kinase, EC 2.7.2.4
   L-Aspartate + ATP ⇌ 4-Phospho-L-aspartate + ADP  (cytosol)
   Genes: WP_044388419.1 or WP_044389519.1

3. L-allo-threonine dehydrogenase, EC 1.1.1.381
   L-Allo-threonine + NADP+ ⇌ L-2-Amino-3-oxobutanoate + H+ + NADPH  (cytosol)
   Genes: WP_044384751.1 or WP_044385618.1 or WP_044388453.1

4. Dihydrodipicolinate synthase
   L-Aspartate 4-semialdehyde + Pyruvate → 2,3-Dihydrodipicolinate + H+ + 2 H2O  (cytosol)
   Genes: WP_044385943.1

5. Dihydrodipicolinate reductase (NADPH), EC 1.3.1.26
   2,3-Dihydrodipicolinate + H+ + NADPH → NADP+ + 2,3,4,5-Tetrahydrodipicolinate  (cytosol)
   Genes: WP_044389327.1

6. Tetrahydrodipicolinate succinylase, EC 2.3.1.117
   H2O + Succinyl-CoA + 2,3,4,5-Tetrahydrodipicolinate → CoA + N-Succinyl-2-L-amino-6-oxoheptanedioate  (cytosol)
   Genes: WP_044384532.1 or WP_044384655.1

7. Succinyldiaminopimelate transaminase, EC 2.6.1.17
   2-Oxoglutarate + N-Succinyl-LL-2,6-diaminoheptanedioate ⇌ L-Glutamate + N-Succinyl-2-L-amino-6-oxoheptanedioate  (cytosol)
   Genes: WP_044384659.1 or WP_044389362.1

8. Succinyl-diaminopimelate desuccinylase, EC 3.5.1.18
   H2O + N-Succinyl-LL-2,6-diaminoheptanedioate → LL-2,6-Diaminoheptanedioate + Succinate  (cytosol)
   Genes: WP_044384653.1

9. Diaminopimelate epimerase, EC 5.1.1.7
   LL-2,6-Diaminoheptanedioate ⇌ Meso-2,6-Diaminoheptanedioate  (cytosol)
   Genes: WP_044389713.1

10. Diaminopimelate decarboxylase, EC 4.1.1.20
   Meso-2,6-Diaminoheptanedioate + H+ → CO2 + L-Lysine  (cytosol)
   Genes: WP_044387941.1

11. Threonine synthase, EC 4.2.3.1
   H2O + O-Phospho-L-homoserine → Phosphate + L-Threonine  (cytosol)
   Genes: WP_044387060.1

Genes: WP_044385734.1, WP_044388419.1, WP_044389519.1, WP_044384751.1, WP_044385618.1, WP_044388453.1, WP_044387941.1, WP_044389713.1, WP_044389327.1, WP_044385943.1, WP_044384653.1, WP_044384659.1, WP_044389362.1, WP_044384532.1, WP_044384655.1, WP_044387060.1